Phosphatidylethanolamine biosynthesis in Alkaliphilus serpentinus

Class: Phospholipid metabolism. Proteins placed by automatic annotation (unreviewed entries).

Sub-pathway: phosphatidylethanolamine from CDP-diacylglycerol
Step 2 of 2: phosphatidylserine decarboxylase (EC 4.1.1.65). Genes: psd (F8153_00580, A0A833MAW4)
  a 1,2-diacyl-sn-glycero-3-phospho-L-serine + H(+) = a 1,2-diacyl-sn-glycero-3-phosphoethanolamine + CO2 [RHEA:20828]
